Organism: Microbacterium ginsengiterrae. Proteins placed by automatic annotation (unreviewed entries).

Member: anhydro-N-acetylmuramic acid kinase (EC 2.7.1.170). Genes: anmK (HD600_000974, A0A7W9CBD0)
  1,6-anhydro-N-acetyl-beta-muramate + ATP + H2O = N-acetyl-D-muramate 6-phosphate + ADP + H(+) [RHEA:24952]

Pathway: peptidoglycan recycling (cell wall biogenesis) in Microbacterium ginsengiterrae.
